Organism: Zostera marina
Source: MapMan bin assignment (PLAZA 5.0)

Scaffold protein (1):
Zosma02g02070

Scaffold protein (1):
Zosma01g19990

Factor (2):
Zosma01g18920, Zosma07g01000

Factor (1):
Zosma02g02200

Chaperone (1):
Zosma03g26320

Chaperone (1):
Zosma05g33210

MapMan bin: Coenzyme metabolism > iron-sulfur cluster assembly machinery > mitochondrial ISC system > transfer phase
Identifier: 7.11.2.2
Parent bin: Coenzyme metabolism > iron-sulfur cluster assembly machinery > mitochondrial ISC system
Child terms with annotated genes: Coenzyme metabolism > iron-sulfur cluster assembly machinery > mitochondrial ISC system > transfer phase > scaffold protein (ISC-A) (1); Coenzyme metabolism > iron-sulfur cluster assembly machinery > mitochondrial ISC system > transfer phase > scaffold protein (NFU4/5) (1); Coenzyme metabolism > iron-sulfur cluster assembly machinery > mitochondrial ISC system > transfer phase > assembly factor (INDL) (2); Coenzyme metabolism > iron-sulfur cluster assembly machinery > mitochondrial ISC system > transfer phase > assembly factor (IBA57) (1); Coenzyme metabolism > iron-sulfur cluster assembly machinery > mitochondrial ISC system > transfer phase > chaperone (HSCA) (1); Coenzyme metabolism > iron-sulfur cluster assembly machinery > mitochondrial ISC system > transfer phase > chaperone (HSCB) (1)
